One subsystem of EMBL GEMs Cellulomonas marina CGMCC 4 6945, a genome-scale metabolic model of Cellulomonas marina CGMCC 4 6945: 18 reactions and 15 genes.
The model file names no subsystems; reactions are grouped by the subsystem or pathway that their identifiers have in BiGG, VMH, KEGG or MetaCyc, so a group may be only a fragment of its pathway.

- H2O + (S)-3-Hydroxyisobutyryl-CoA => Coenzyme A + H+ + 3-Hydroxy-2-methylpropanoate in the cytosol. 3-hydroxyisobutyryl-CoA hydrolase (EC 3.1.2.4), no gene assigned.
- Nicotinamide adenine dinucleotide + 3-Hydroxy-2-methylpropanoate => H+ + Nicotinamide adenine dinucleotide - reduced + (S)-Methylmalonate semialdehyde in the cytosol. 3-hydroxyisobutyrate dehydrogenase (EC 1.1.1.35), encoded by WP_090030053.1.
- H+ + 2 Pyruvate => (S)-2-Acetolactate + CO2 in the cytosol. Acetolactate synthase (EC 2.2.1.6), encoded by WP_090032808.1 and WP_090032810.1.
- (R)-2,3-Dihydroxy-3-methylbutanoate + Nicotinamide adenine dinucleotide phosphate <=> (S)-2-Acetolactate + H+ + Nicotinamide adenine dinucleotide phosphate - reduced in the cytosol. Ketol-acid reductoisomerase (2,3-dihydroxy-3-methylbutanoate) (EC 1.1.1.86), encoded by WP_090032812.1.
- O2 + 2 Isobutyryl-CoA => 2 H2O + 2 2-Methylprop-2-enoyl-CoA in the cytosol. Acyl CoA dehydrogenase  isobutyryl CoA (EC 1.3.99.2), encoded by WP_090033465.1.
- (R)-2,3-Dihydroxy-3-methylbutanoate => 3-Methyl-2-oxobutanoate + H2O in the cytosol. Dihydroxy-acid dehydratase (2,3-dihydroxy-3-methylbutanoate) (EC 4.2.1.9), encoded by WP_090032803.1 or WP_090032805.1 or WP_090032807.1.
- 3-Methyl-2-oxobutanoate + Acetyl-CoA + H2O => 3-Carboxy-3-hydroxy-4-methylpentanoate + Coenzyme A + H+ in the cytosol. 2-isopropylmalate synthase (EC 2.3.3.13), encoded by WP_090032817.1 or WP_090032937.1.
- 2-Isopropylmaleate + H2O <=> 3-Carboxy-3-hydroxy-4-methylpentanoate in the cytosol. 2-isopropylmalate hydratase (EC 4.2.1.33), encoded by WP_090032845.1 and WP_090032846.1.
- 2-Oxoglutarate + L-Valine <=> 3-Methyl-2-oxobutanoate + L-Glutamate in the cytosol. Valine transaminase (EC 2.6.1.6), encoded by WP_090032815.1.
- 2-Oxoglutarate + L-Isoleucine <=> (S)-3-Methyl-2-oxopentanoate + L-Glutamate in the cytosol. Isoleucine transaminase (EC 2.6.1.42), encoded by WP_090032815.1.
- 2-Oxoglutarate + L-Leucine <=> 4-Methyl-2-oxopentanoate + L-Glutamate in the cytosol. Leucine transaminase (EC 2.6.1.67), encoded by WP_090032815.1.
- 3-Carboxy-2-hydroxy-4-methylpentanoate + Nicotinamide adenine dinucleotide => 3-Carboxy-4-methyl-2-oxopentanoate + H+ + Nicotinamide adenine dinucleotide - reduced in the cytosol. 3-isopropylmalate dehydrogenase (EC 1.1.1.85), encoded by WP_090032814.1.
- 3-Carboxy-4-methyl-2-oxopentanoate + H+ => 4-Methyl-2-oxopentanoate + CO2 in the cytosol. 2-Oxo-4-methyl-3-carboxypentanoate decarboxylation (EC 1.1.1.85), spontaneous (no gene).
- 3-Carboxy-2-hydroxy-4-methylpentanoate <=> 2-Isopropylmaleate + H2O in the cytosol. 3-isopropylmalate dehydratase (EC 4.2.1.33), encoded by WP_090032845.1 and WP_090032846.1.
- L-Threonine => 2-Oxobutanoate + Ammonium in the cytosol. L-threonine deaminase (EC 4.3.1.19), encoded by WP_090033514.1.
- 2-Oxobutanoate + H+ + Pyruvate => (S)-2-Aceto-2-hydroxybutanoate + CO2 in the cytosol. 2-aceto-2-hydroxybutanoate synthase (EC 2.2.1.6), no gene assigned.
- (S)-2-Aceto-2-hydroxybutanoate + H+ + Nicotinamide adenine dinucleotide phosphate - reduced <=> (R)-2,3-Dihydroxy-3-methylpentanoate + Nicotinamide adenine dinucleotide phosphate in the cytosol. Ketol-acid reductoisomerase (2-Acetolactate) (EC 1.1.1.86), encoded by WP_090032812.1.
- (R)-2,3-Dihydroxy-3-methylpentanoate => (S)-3-Methyl-2-oxopentanoate + H2O in the cytosol. Dihydroxy-acid dehydratase (2,3-dihydroxy-3-methylpentanoate) (EC 4.2.1.9), encoded by WP_090032803.1 or WP_090032805.1.

Subsystem: Valine, leucine, and isoleucine metabolism